Organism: Bacillus aquiflavi. Proteins placed by automatic annotation (unreviewed entries).

Member: glucosamine-1-phosphate N-acetyltransferase (EC 2.3.1.157); UDP-N-acetylglucosamine diphosphorylase (EC 2.7.7.23). Genes: glmU (G4D64_00010, A0A6B3VRY2)
  alpha-D-glucosamine 1-phosphate + acetyl-CoA = N-acetyl-alpha-D-glucosamine 1-phosphate + CoA + H(+) [RHEA:13725]
  N-acetyl-alpha-D-glucosamine 1-phosphate + UTP + H(+) = UDP-N-acetyl-alpha-D-glucosamine + diphosphate [RHEA:13509]

Pathway: LPS lipid A biosynthesis (bacterial outer membrane biogenesis) in Bacillus aquiflavi.
